Organism: Mus musculus (translated from human by orthology)
Evidence: text mining, prediction, high-throughput screens or automatic expansion of pathway diagrams; not curated as such by hand

Text-mined or predicted regulation:
- Transcription factors without a cited paper, each regulates transcription of [this gene product]: Batf, Bcl11a, Chd2, E2f6, Ebf1, Ep300, Irf4, Mef2a, Mef2c, Nfkb1, Pax5, Rxra, Sp1, Spi1, Srf, Tcf12, Usf1, Usf2, Zeb1 [ENCODE-distal]; Cebpa, E2f4, Egr1, Esr1, Fos, Foxa1, Gata2, Gata3, Hnf4a, Mitf [PAZAR, DoRothEA confidence D]; Ctcf [ENCODE-distal, PAZAR, DoRothEA confidence D]; E2f1 [ENCODE-proximal, RegNetwork, TRED, DoRothEA confidence D]; Esr2 [ReMap, DoRothEA confidence D]; Stat1 [JASPAR, PAZAR, DoRothEA confidence C]; Tfap2c [ARACNe-GTEx, PAZAR, DoRothEA confidence D]

Target: St6galnac2
Identifier: P70277
Protein name: Alpha-N-acetylgalactosaminide alpha-2,6-sialyltransferase 2